Organism: Neptunomonas concharum JCM17730, genome GCF_008630635.1 (Gammaproteobacteria); 4 of 8 orthologous groups of one pathway present.

- NtpA, Archaeal/vacuolar-type H+-ATPase catalytic subunit A/Vma1 (COG1155; EC 7.1.2.2): F0U83_RS02325 (WP_138986335.1, 599 aa)
  ATP + H2O + 4 H(+)(in) = ADP + phosphate + 5 H(+)(out)
- NtpB, Archaeal/vacuolar-type H+-ATPase subunit B/Vma2 (COG1156; EC 7.1.2.2): F0U83_RS02295 (WP_211343607.1, 457 aa)
  ATP + H2O + 4 H(+)(in) = ADP + phosphate + 5 H(+)(out)
- NtpI, Archaeal/vacuolar-type H+-ATPase subunit I/STV1 (COG1269; EC 7.1.2.2): F0U83_RS02305 (WP_138986331.1, 594 aa)
  ATP + H2O + 4 H(+)(in) = ADP + phosphate + 5 H(+)(out)
- NtpD, Archaeal/vacuolar-type H+-ATPase subunit D/Vma8 (COG1394; EC 7.1.2.2): F0U83_RS02300 (WP_138986330.1, 201 aa)
  ATP + H2O + 4 H(+)(in) = ADP + phosphate + 5 H(+)(out)
Not found in this genome: NtpE (COG1390), NtpF (COG1436), NtpC (COG1527), NtpH (COG2811)

Pathway or system: A/V-type ATP synthase.
